Type III secretion system in Saccharobesus litoralis CCB-QB4

Genome GCF_003063625.1 (Gammaproteobacteria); 7 of 37 orthologous groups present.

- FlgN, Flagellar biosynthesis/type III secretory pathway chaperone FlgN (COG3418): C2869_RS16715 (WP_108604027.1, 140 aa)
- MltE, Lytic murein transglycosylase or regulatory protein (may contain LysM/invasin domain), includes type III secretion system proteins IagB/IpgF/YsaH (COG0741): C2869_RS08565 (WP_159084104.1, 643 aa), C2869_RS11125 (WP_108603010.1, 505 aa), C2869_RS16025 (WP_108603905.1, 539 aa)
- SctL, Flagellar biosynthesis/Type III secretion system stator protein FliH/YscL/OrgB/HrpE, SctL family (COG1317): C2869_RS13400 (WP_108603419.1, 264 aa)
- SctN, Flagellar biosynthesis/Type III secretion system ATPase FliI/YscN/InvC/EscN, SctN family (COG1157): C2869_RS13405 (WP_108603420.1, 445 aa)
- SctQ, Flagellar biosynthesis/Type III secretion system protein FliN/YscQ/SpaO/HrcQ, SctQ family (COG1886): C2869_RS13430 (WP_108603424.1, 132 aa)
- YlqH, Type III secretion system substrate exporter, FlhB-like (COG2257): C2869_RS13520 (WP_108603441.1, 100 aa)
- YopM, Type III secretion system effector YopM, contains leucine-rich repeats (COG4886): C2869_RS17215 (WP_159084212.1, 445 aa), C2869_RS19470 (WP_108604510.1, 417 aa)
Not found in this genome: LcrH (COG6021), LcrQ (COG6030), SctA (COG6009), SctB (COG6010), SctD (COG6011), SctE (COG5613), SctF (COG6012), SctG (COG3126), SctI (COG6013), SctJ (COG4669), SctK (COG6014), SctO (COG6015), SctP (COG6016), SctR (COG4790), SctS (COG4794), SctT (COG4791), SctU (COG4792), SctV (COG4789), SctW (COG6017), SycN (COG6023), TyeA (COG6024), YopE (COG6025), YopH (COG5599), YopP (COG6026), YopR (COG6028), YopT (COG6029), YscB (COG6020), YscE (COG6019), YscG (COG6018), YscX (COG6022)
